Polypeptide chain elongation in Penicillium antarcticum

Class: Protein biosynthesis. Proteins placed by automatic annotation (unreviewed entries).

Member. Genes: PENANT_c034G08990 (A0A1V6PUJ8)
  ATP + H2O = ADP + phosphate + H(+) [RHEA:13065]
Other members. Genes: MEF1 (PENANT_c020G07228, A0A1V6Q039)
